Methanofuran biosynthesis in Methanobrevibacter thaueri

Class: Cofactor biosynthesis. Proteins placed by automatic annotation (unreviewed entries).

Member: tyrosine decarboxylase (EC 4.1.1.25); aspartate 1-decarboxylase (EC 4.1.1.11). Genes: hdc (MBBTH_14260, A0A315XM51)
  L-tyrosine + H(+) = tyramine + CO2 [RHEA:14345]
  L-aspartate + H(+) = beta-alanine + CO2 [RHEA:19497]
Member: (5-formylfuran-3-yl)methyl phosphate synthase (EC 4.2.3.153). Genes: mfnB (MBBTH_05060, A0A315XS62)
  2 D-glyceraldehyde 3-phosphate = 4-(hydroxymethyl)-2-furancarboxaldehyde phosphate + phosphate + 2 H2O [RHEA:43536]
